Lactose synthesis

Organism: Danio rerio
Source: Reactome R-DRE-5653890; GO: lactose biosynthetic process (GO:0005989)

Inferred computationally, by protein orthology, from the curated human pathway; names of forms and residue numbers follow that pathway's proteins.

Part of: Carbohydrate metabolism

References, PMID: 806951

Steps in order:

Reaction 1: B4GALT1 binds LALBA
Reaction: lyz [Golgi lumen] + b4galt1l [Golgi membrane] => B4GALT1:LALBA [Golgi membrane]
Catalysed by: lyz [Golgi lumen], enzyme-substrate adaptor activity
Activators (+): UDP-Gal [Golgi lumen] | Mn2+ [Golgi lumen]
Where:
  B4GALT1:LALBA = complex of lyz, b4galt1l
  UDP-Gal = UDP-alpha-D-galactose(2-)
References, PMID: 11947697, 11419947, 806951
Followed by: step 3

Reaction 2: D-glucose(out) = D-glucose(in)
Reaction: Glc [cytosol] => Glc [Golgi lumen]
Catalysed by: SLC2A1 tetramer [Golgi membrane], D-glucose transmembrane transporter activity
Where:
  Glc = D-glucopyranose
  SLC2A1 tetramer = complex of 4 slc2a1b
References, PMID: 10759149
Followed by: step 3

Reaction 3: Glc + UDP-Gal => Lac + UDP
Reaction: UDP-Gal + Glc => Lac + H+ + UDP
Takes place in: Golgi lumen
Catalysed by: B4GALT1:LALBA [Golgi membrane], lactose synthase activity (active unit: b4galt1l) (EC 2.4.1.22)
Where:
  Lac = lactose
References, PMID: 11947697, 11419947, 806951

Members (3): b4galt1l, lyz, slc2a1b